EMBL GEMs Actinomadura latina NBRC 106108: Murein Biosynthesis
Organism: Actinomadura latina NBRC 106108
11 reactions and 8 genes.
The model file names no subsystems; reactions are grouped by the subsystem or pathway that their identifiers have in BiGG, VMH, KEGG or MetaCyc, so a group may be only a fragment of its pathway.

reaction | equation | compartment | EC | gene rule | PMID
MDDCP5pp: Murein D,D-carboxypeptidase (murein5p3p) (periplasm) | H2O + Two linked disacharide pentapeptide and tripeptide murein units (uncrosslinked, middle of chain) -> D-Alanine + Two linked disacharide tetrapeptide and tripeptide murein units (uncrosslinked, middle of chain) | periplasm | 3.4.16.4 | WP_067633978.1 | -
MLDCP2Bpp: Murein L,D-carboxypeptidase (murein4p3p) (periplasm) | H2O + Two linked disacharide tetrapeptide and tripeptide murein units (uncrosslinked, middle of chain) -> D-Alanine + Two linked disacharide tripeptide murein units (uncrosslinked, middle of chain) | periplasm | 3.4.17.13 | - | -
MPTG: Murein polymerizing transglycosylase | 2 Undecaprenyl-diphospho-N-acetylmuramoyl-(N-acetylglucosamine)-L-ala-D-glu-meso-2,6-diaminopimeloyl-D-ala-D-ala [cytosol] -> 2 H+ [cytosol] + 2 Undecaprenyl diphosphate [cytosol] + Two linked disacharide pentapeptide murein units (uncrosslinked, middle of chain) [periplasm] | several | - | WP_067628419.1 or WP_067628420.1 or WP_067631127.1 or WP_083945815.1 or (WP_067628420.1 and WP_083945971.1) | -
MCTP1App: Murein crosslinking transpeptidase 1A:(A2pm->D-ala) (periplasm) | Two linked disacharide pentapeptide murein units (uncrosslinked, middle of chain) -> D-Alanine + Two disacharide linked murein units, pentapeptide crosslinked tetrapeptide (A2pm->D-ala) (middle of chain) | periplasm | - | WP_067628420.1 or WP_067632614.1 or WP_067640975.1 | -
MDDCP1pp: Murein D,D-carboxypeptidase (murein5px4p) (periplasm) | H2O + Two disacharide linked murein units, pentapeptide crosslinked tetrapeptide (A2pm->D-ala) (middle of chain) -> D-Alanine + Two disacharide linked murein units, tetrapeptide corsslinked tetrapeptide (A2pm->D-ala) (middle of chain) | periplasm | 3.4.16.4 | WP_067633978.1 | -
MCTP1Bpp: Murein crosslinking transpeptidase 1B:(A2pm->A2pm) (periplasm) | Two linked disacharide pentapeptide murein units (uncrosslinked, middle of chain) -> D-Alanyl-D-alanine + Two disacharide linked murein units, pentapeptide corsslinked tripeptide (A2pm->A2pm) (middle of chain) | periplasm | - | WP_067628420.1 or WP_067640975.1 | -
MDDCP3pp: Murein D,D-carboxypeptidase (murein5p5p) (periplasm) | H2O + Two linked disacharide pentapeptide murein units (uncrosslinked, middle of chain) -> D-Alanine + Two linked disacharide pentapeptide and tetrapeptide murein units (uncrosslinked, middle of chain) | periplasm | 3.4.16.4 | WP_067633978.1 | -
MDDCP4pp: Murein D,D-carboxypeptidase (murein5p4p) (periplasm) | H2O + Two linked disacharide pentapeptide and tetrapeptide murein units (uncrosslinked, middle of chain) -> D-Alanine + Two linked disacharide tetrapeptide murein units (uncrosslinked, middle of chain) | periplasm | 3.4.16.4 | WP_067633978.1 | -
MPTG2: Murein polymerizing transglycosylase 2 (three linked units) | Undecaprenyl-diphospho-N-acetylmuramoyl-(N-acetylglucosamine)-L-ala-D-glu-meso-2,6-diaminopimeloyl-D-ala-D-ala [cytosol] + Two linked disacharide pentapeptide murein units (uncrosslinked, middle of chain) [periplasm] -> H+ [cytosol] + Undecaprenyl diphosphate [cytosol] + Three linked disacharide pentapeptide murein units (uncrosslinked, middle of chain) [periplasm] | several | - | WP_067628420.1 or (WP_067628420.1 and WP_083945971.1) | -
MCTP2App: Murein crosslinking transpeptidase 1A:(A2pm->D-ala) (periplasm) | Three linked disacharide pentapeptide murein units (uncrosslinked, middle of chain) -> 2 D-Alanine + Three disacharide linked murein units (pentapeptide crosslinked tetrapeptide (A2pm->D-ala) tetrapeptide corsslinked tetrapeptide (A2pm->D-ala)) (middle of chain) | periplasm | - | WP_067628420.1 or WP_067632614.1 or WP_067640975.1 | -
MDDCP2pp: Murein D,D-carboxypeptidase (murein5px4px4p) (periplasm) | H2O + Three disacharide linked murein units (pentapeptide crosslinked tetrapeptide (A2pm->D-ala) tetrapeptide corsslinked tetrapeptide (A2pm->D-ala)) (middle of chain) -> D-Alanine + Three disacharide linked murein units (tetrapeptide crosslinked tetrapeptide (A2pm->D-ala) & tetrapeptide corsslinked tetrapeptide (A2pm->D-ala)) (middle of chain) | periplasm | 3.4.16.4 | WP_067633978.1 | -

Genes: WP_067628420.1, WP_067632614.1, WP_067640975.1, WP_067633978.1, WP_067628419.1, WP_067631127.1, WP_083945815.1, WP_083945971.1